A KEGG organism pathway
Organism: Thioalkalivibrio sp. K90mix (Prokaryotes > Bacteria > other Gammaproteobacteria > Thioalkalivibrio)
Derived from the reference map by orthology, which does not show that the pathway is active here.

[Reactions]
* Hexadecanoic acid <=> Palmitoyl-CoA. ATP + Hexadecanoic acid + CoA <=> AMP + Palmitoyl-CoA + Diphosphate (R01280, EC 6.2.1.3). Catalysed by long-chain-fatty-acid---CoA ligase: TK90_0673.
* Oxidized rubredoxin => Reduced rubredoxin. 2 Reduced rubredoxin + NAD+ + H+ <=> 2 Oxidized rubredoxin + NADH (R02000, EC 1.18.1.1). Catalysed by rubredoxin---NAD+ reductase: TK90_0972.

The pathway described above: Fatty acid degradation - Thioalkalivibrio sp. K90mix
KEGG pathway tkm00071
Class: Metabolism > Lipid metabolism

[Modules complete in this genome]
* beta-Oxidation, acyl-CoA synthesis (M00086)
